A KEGG organism pathway
Organism: Rugositalea oryzae (Prokaryotes > Bacteria > Alphaproteobacteria > Rugositalea)
The steps and any description are KEGG's general ones. This genome's genes are matched to them by orthology.

Reaction sequence 1
(1) Sedoheptulose 7-phosphate <=> D-glycero-beta-D-manno-Heptose 7-phosphate (R05645, EC 5.3.1.28). Catalysed by D-sedoheptulose 7-phosphate isomerase: RHPLAN_50650.
(2) D-glycero-beta-D-manno-Heptose 7-phosphate => D-glycero-beta-D-manno-Heptose 1,7-bisphosphate. ATP + D-glycero-beta-D-manno-Heptose 7-phosphate <=> ADP + D-glycero-beta-D-manno-Heptose 1,7-bisphosphate (R05646, EC 2.7.1.167). Catalysed by D-beta-D-heptose 7-phosphate kinase / D-beta-D-heptose 1-phosphate adenosyltransferase: RHPLAN_50620.
(3) D-glycero-beta-D-manno-Heptose 1,7-bisphosphate => D-glycero-beta-D-manno-Heptose 1-phosphate. D-glycero-beta-D-manno-Heptose 1,7-bisphosphate + H2O <=> D-glycero-beta-D-manno-Heptose 1-phosphate + Orthophosphate (R05647, EC 3.1.3.82). Catalysed by D-glycero-D-manno-heptose 1,7-bisphosphate phosphatase: RHPLAN_50660.
(4) D-glycero-beta-D-manno-Heptose 1-phosphate => ADP-D-glycero-beta-D-manno-heptose. ATP + D-glycero-beta-D-manno-Heptose 1-phosphate <=> Diphosphate + ADP-D-glycero-beta-D-manno-heptose (R05644, EC 2.7.7.70). Catalysed by D-beta-D-heptose 7-phosphate kinase / D-beta-D-heptose 1-phosphate adenosyltransferase: RHPLAN_50620.
(5) ADP-D-glycero-beta-D-manno-heptose <=> ADP-L-glycero-beta-D-manno-heptose (R05176, EC 5.1.3.20). Catalysed by ADP-L-glycero-D-manno-heptose 6-epimerase: RHPLAN_50630.

Reaction sequence 2
(1) D-Glucose 1-phosphate => dTDP-glucose. dTTP + D-Glucose 1-phosphate <=> Diphosphate + dTDP-glucose (R02328, EC 2.7.7.24). Catalysed by glucose-1-phosphate thymidylyltransferase: RHPLAN_51820.
(2) dTDP-glucose => dTDP-4-oxo-6-deoxy-D-glucose. dTDP-glucose <=> dTDP-4-oxo-6-deoxy-D-glucose + H2O (R06513, EC 4.2.1.46). Catalysed by dTDP-glucose 4,6-dehydratase: RHPLAN_51830.
(3) dTDP-4-oxo-6-deoxy-D-glucose <=> dTDP-4-dehydro-beta-L-rhamnose (R06514, EC 5.1.3.13). Catalysed by dTDP-4-dehydrorhamnose 3,5-epimerase: RHPLAN_05210, RHPLAN_12350, RHPLAN_51810.
(4) dTDP-4-dehydro-beta-L-rhamnose => dTDP-L-rhamnose. dTDP-L-rhamnose + NADP+ <=> dTDP-4-dehydro-beta-L-rhamnose + NADPH + H+ (R02777, EC 1.1.1.133). Catalysed by dTDP-4-dehydrorhamnose reductase: RHPLAN_51800.

Reaction sequence 3
(1) GDP-mannose => GDP-4-dehydro-6-deoxy-D-mannose. GDP-mannose <=> GDP-4-dehydro-6-deoxy-D-mannose + H2O (R00888, EC 4.2.1.47). Catalysed by GDPmannose 4,6-dehydratase: RHPLAN_28950, RHPLAN_50070.
(2) GDP-4-dehydro-6-deoxy-D-mannose => GDP-L-fucose. GDP-L-fucose + NADP+ <=> GDP-4-dehydro-6-deoxy-D-mannose + NADPH + H+ (R05692, EC 1.1.1.271). Catalysed by GDP-L-fucose synthase: RHPLAN_59360.

Reaction sequence 4 (genes listed for only part of it)
(1) D-Ribulose 5-phosphate <=> D-Arabinose 5-phosphate. D-Arabinose 5-phosphate <=> D-Ribulose 5-phosphate (R01530, EC 5.3.1.13). Catalysed by arabinose-5-phosphate isomerase: RHPLAN_50500.
(2) D-Arabinose 5-phosphate => 3-Deoxy-D-manno-octulosonate 8-phosphate. 3-Deoxy-D-manno-octulosonate 8-phosphate + Orthophosphate <=> Phosphoenolpyruvate + D-Arabinose 5-phosphate + H2O (R03254, EC 2.5.1.55). Catalysed by 2-dehydro-3-deoxyphosphooctonate aldolase (KDO 8-P synthase): RHPLAN_39430.
(3) 3-Deoxy-D-manno-octulosonate 8-phosphate => 3-Deoxy-D-manno-octulosonate. Reaction R03350. No gene is listed for this step.
(4) 3-Deoxy-D-manno-octulosonate => CMP-3-deoxy-D-manno-octulosonate. CTP + 3-Deoxy-D-manno-octulosonate <=> Diphosphate + CMP-3-deoxy-D-manno-octulosonate (R03351, EC 2.7.7.38). Catalysed by 3-deoxy-manno-octulosonate cytidylyltransferase (CMP-KDO synthetase): RHPLAN_67260.

Reaction sequence 5 (genes listed for only part of it)
(1) Sedoheptulose 7-phosphate <=> D-glycero-alpha-D-manno-Heptose 7-phosphate (R09769, EC 5.3.1.28). Catalysed by D-sedoheptulose 7-phosphate isomerase: RHPLAN_50650.
(2) D-glycero-alpha-D-manno-Heptose 7-phosphate => D-glycero-alpha-D-manno-Heptose 1,7-bisphosphate. Reaction R09770. No gene is listed for this step.
(3) D-glycero-alpha-D-manno-Heptose 1,7-bisphosphate => D-glycero-alpha-D-manno-Heptose 1-phosphate. D-glycero-alpha-D-manno-Heptose 1,7-bisphosphate + H2O <=> D-glycero-alpha-D-manno-Heptose 1-phosphate + Orthophosphate (R09771, EC 3.1.3.83). Catalysed by D-glycero-D-manno-heptose 1,7-bisphosphate phosphatase: RHPLAN_50660.
(4) D-glycero-alpha-D-manno-Heptose 1-phosphate => GDP-D-glycero-alpha-D-manno-heptose. Reaction R09772. No gene is listed for this step.

Reaction sequence 6 (genes listed for only part of it)
(1) UDP-N-acetyl-alpha-D-glucosamine => UDP-N-acetyl-2-amino-2-deoxy-D-glucuronate. UDP-N-acetyl-alpha-D-glucosamine + 2 NAD+ + H2O <=> UDP-N-acetyl-2-amino-2-deoxy-D-glucuronate + 2 NADH + 2 H+ (R00421, EC 1.1.1.136). Catalysed by UDP-N-acetyl-D-glucosamine/UDP-N-acetyl-D-galactosamine dehydrogenase: RHPLAN_42500.
(2) UDP-N-acetyl-2-amino-2-deoxy-D-glucuronate <=> UDP-N-acetyl-D-galactosaminuronic acid. Reaction R08706. No gene is listed for this step.
(3) From the substrate of step 1: UDP-N-acetyl-alpha-D-glucosamine => UDP-N-acetyl-D-galactosamine. Reaction R00418. No gene is listed for this step.
(4) UDP-N-acetyl-D-galactosamine => UDP-N-acetyl-D-galactosaminuronic acid. UDP-N-acetyl-D-galactosamine + 2 NAD+ + H2O <=> UDP-N-acetyl-D-galactosaminuronic acid + 2 NADH + 2 H+ (R06894, EC 1.1.1.-). Catalysed by UDP-N-acetyl-D-glucosamine/UDP-N-acetyl-D-galactosamine dehydrogenase: RHPLAN_42500.

Further reactions
  UDP-N-acetyl-alpha-D-glucosamine => UDP-2-acetamido-2,6-dideoxy-beta-L-arabino-hexos-4-ulose. UDP-N-acetyl-alpha-D-glucosamine <=> UDP-2-acetamido-2,6-dideoxy-beta-L-arabino-hexos-4-ulose + H2O (R09697, EC 4.2.1.115). Catalysed by UDP-N-acetylglucosamine 4,6-dehydratase: RHPLAN_50380.
  UDP-glucose => UDP-glucuronate. UDP-glucose + H2O + 2 NAD+ <=> UDP-glucuronate + 2 NADH + 2 H+ (R00286, EC 1.1.1.22). Catalysed by UDPglucose 6-dehydrogenase: RHPLAN_51940, RHPLAN_67410.
  D-Glucose 1-phosphate <=> CDP-glucose. CTP + D-Glucose 1-phosphate <=> Diphosphate + CDP-glucose (R00956, EC 2.7.7.33). Catalysed by glucose-1-phosphate cytidylyltransferase: RHPLAN_10740.
  CDP-4-dehydro-6-deoxy-D-glucose => CDP-4-dehydro-3,6-dideoxy-D-glucose. CDP-4-dehydro-3,6-dideoxy-D-glucose + NAD+ + H2O <=> CDP-4-dehydro-6-deoxy-D-glucose + NADH + H+ (R03391, EC 1.17.1.1). Catalysed by CDP-4-dehydro-6-deoxyglucose reductase, E3: RHPLAN_45740.
  CDP-4-dehydro-6-deoxy-D-glucose => CDP-4-dehydro-3,6-dideoxy-D-glucose. CDP-4-dehydro-3,6-dideoxy-D-glucose + NADP+ + H2O <=> CDP-4-dehydro-6-deoxy-D-glucose + NADPH + H+ (R03392, EC 1.17.1.1). Catalysed by CDP-4-dehydro-6-deoxyglucose reductase, E3: RHPLAN_45740.
  UDP-2-acetamido-2-deoxy-alpha-D-ribo-hex-3-uluronate => UDP-2-acetamido-3-amino-2,3-dideoxy-alpha-D-glucuronate. UDP-2-acetamido-2-deoxy-alpha-D-ribo-hex-3-uluronate + L-Glutamate <=> UDP-2-acetamido-3-amino-2,3-dideoxy-alpha-D-glucuronate + 2-Oxoglutarate (R10141, EC 2.6.1.98). Catalysed by UDP-2-acetamido-2-deoxy-ribo-hexuluronate aminotransferase: RHPLAN_49990.
  D-Mannose 1-phosphate <=> GDP-mannose. GTP + D-Mannose 1-phosphate <=> Diphosphate + GDP-mannose (R00885, EC 2.7.7.13). Catalysed by mannose-1-phosphate guanylyltransferase / mannose-6-phosphate isomerase: RHPLAN_49840.
  D-Glucose 1-phosphate <=> UDP-glucose. UTP + D-Glucose 1-phosphate <=> Diphosphate + UDP-glucose (R00289, EC 2.7.7.9). Catalysed by UTP--glucose-1-phosphate uridylyltransferase: RHPLAN_17050.
  N-Acetyl-alpha-D-glucosamine 1-phosphate => UDP-N-acetyl-alpha-D-glucosamine. UTP + N-Acetyl-alpha-D-glucosamine 1-phosphate <=> Diphosphate + UDP-N-acetyl-alpha-D-glucosamine (R00416, EC 2.7.7.23). Catalysed by bifunctional UDP-N-acetylglucosamine pyrophosphorylase / glucosamine-1-phosphate N-acetyltransferase: RHPLAN_35540.

Compounds on the reference map, across all species
UDP-glucose; UDP-N-acetyl-alpha-D-glucosamine; GDP-mannose; D-Glucose 1-phosphate; CMP-N-acetylneuraminate; UDP-glucuronate; D-Ribulose 5-phosphate; UDP-N-acetyl-D-galactosamine; N-Acetylneuraminate; D-Mannose 6-phosphate; GDP-L-fucose; CDP-glucose; D-Mannose 1-phosphate; N-Acetyl-D-mannosamine; dTDP-4-dehydro-beta-L-rhamnose; dTDP-glucose; Ferricytochrome b5; Ferrocytochrome b5; D-Arabinose 5-phosphate; UDP-N-acetyl-D-mannosamine; 3-Deoxy-D-manno-octulosonate; CDP-4-dehydro-6-deoxy-D-glucose; GDP-4-dehydro-6-deoxy-D-mannose; CDP-abequose; UDP-L-rhamnose; UDP-L-iduronate; GDP-6-deoxy-D-talose; GDP-6-deoxy-D-mannose; dTDP-6-deoxy-beta-L-talose; dTDP-L-rhamnose; N-Glycoloyl-neuraminate; CDP-3,6-dideoxy-D-glucose; CDP-3,6-dideoxy-D-mannose; CMP-N-glycoloylneuraminate; UDP-4-dehydro-6-deoxy-D-glucose; CMP-3-deoxy-D-manno-octulosonate; N-Acetyl-D-mannosamine 6-phosphate; dTDP-4-amino-4,6-dideoxy-D-glucose; CDP-4-dehydro-3,6-dideoxy-D-glucose; dTDP-4-amino-4,6-dideoxy-D-galactose; 3-Deoxy-D-manno-octulosonate 8-phosphate; N-Acetyl-alpha-D-glucosamine 1-phosphate; UDP-N-acetyl-2-amino-2-deoxy-D-glucuronate; UDP-2-acetamido-4-dehydro-2,6-dideoxyglucose; UDP-2-acetamido-4-amino-2,4,6-trideoxy-alpha-D-glucose; Sedoheptulose 7-phosphate; dTDP-4-acetamido-4,6-dideoxy-D-glucose; UDP-N-acetyl-D-mannosaminouronate; N-Acetylneuraminate 9-phosphate; ADP-D-glycero-beta-D-manno-heptose; ADP-L-glycero-beta-D-manno-heptose; dTDP-D-fucose; D-glycero-beta-D-manno-Heptose 7-phosphate; D-glycero-beta-D-manno-Heptose 1-phosphate; D-glycero-beta-D-manno-Heptose 1,7-bisphosphate; dTDP-4-oxo-6-deoxy-D-glucose; dTDP-3-oxo-6-deoxy-D-glucose; dTDP-3-amino-3,6-dideoxy-D-glucose; UDP-N-acetyl-D-galactosaminuronic acid; UDP-L-Ara4N; UDP-L-Ara4FN; UDP-L-Ara4O; Undecaprenyl phosphate alpha-L-Ara4FN; Undecaprenyl phosphate alpha-L-Ara4N; CDP-4-dehydro-3,6-dideoxy-D-glucose epimer; CDP-ascarylose; UDP-4-keto-rhamnose; UDP-2,3-diacetamido-2,3-dideoxy-alpha-D-glucuronate; UDP-2,3-diacetamido-2,3-dideoxy-alpha-D-mannuronate; UDP-2-acetamido-2,6-dideoxy-beta-L-arabino-hexos-4-ulose; D-glycero-alpha-D-manno-Heptose 7-phosphate; D-glycero-alpha-D-manno-Heptose 1,7-bisphosphate; D-glycero-alpha-D-manno-Heptose 1-phosphate; GDP-D-glycero-alpha-D-manno-heptose; dTDP-3-amino-3,6-dideoxy-alpha-D-galactopyranose; dTDP-3-dehydro-6-deoxy-alpha-D-galactopyranose; UDP-4-amino-4,6-dideoxy-N-acetyl-beta-L-altrosamine; UDP-2,4-bis(acetamido)-2,4,6-trideoxy-beta-L-altropyranose; 2,4-Bis(acetamido)-2,4,6-trideoxy-beta-L-altropyranose; Pseudaminic acid; CMP-pseudaminic acid; dTDP-3-acetamido-3,6-dideoxy-alpha-D-galactopyranose; UDP-N,N'-diacetylbacillosamine; UDP-2-acetamido-3-amino-2,3-dideoxy-alpha-D-glucuronate; UDP-2-acetamido-2-deoxy-alpha-D-ribo-hex-3-uluronate; dTDP-4-acetamido-4,6-dideoxy-alpha-D-galactose; N,N'-Diacetyllegionaminate; CMP-N,N'-diacetyllegionaminate; 2,4-Diacetamido-2,4,6-trideoxy-D-mannopyranose; GDP-4-dehydro-3,6-dideoxy-alpha-D-mannose; GDP-beta-L-colitose; GDP-4-amino-4,6-dideoxy-alpha-D-mannose; GDP-4-acetamido-4,6-dideoxy-alpha-D-mannose; dTDP-alpha-D-fucofuranose; UDP-2-acetamido-2,6-dideoxy-beta-L-talose; UDP-2-acetamido-2,6-dideoxy-beta-L-lyxo-4-hexulose; UDP-N-acetyl-beta-L-fucosamine; 3-Deoxy-D-glycero-D-galacto-non-2-ulopyranosonate; 3-Deoxy-D-glycero-D-galacto-non-2-ulopyranosonate 9-phosphate; CMP-3-deoxy-D-glycero-D-galacto-non-2-ulopyranosonate; UDP-2-acetamido-2-deoxy-alpha-D-galacturonamide; UDP-2,3-dideoxy-2-acetamido-3-acetamidino-alpha-D-mannuronic acid; UDP-2-acetamido-4-(D-alanylamino)-2,4,6-trideoxy-alpha-D-glucopyranose; UDP-2-acetamido-4-(D-alanylamino)-2,4,6-trideoxy-alpha-D-mannopyranose; 2-Acetamido-4-(D-alanylamino)-2,4,6-trideoxy-D-mannopyranose; 5-N-Acetyl-7-N-(D-alanyl)-legionaminic acid; CMP-5-N-acetyl-7-N-(D-alanyl)-legionaminic acid; UDP-2,4-diacetamido-2,4,6-trideoxy-beta-L-idose; UDP-2,4-diacetamido-2,4,6-trideoxy-beta-L-gulose; 2,4-Diacetamido-2,4,6-trideoxy-beta-L-gulose; 5,7-Diacetamido-3,5,7,9-tetradeoxy-L-glycero-D-galacto-non-2-ulosonic acid; CMP-5,7-diacetamido-3,5,7,9-tetradeoxy-L-glycero-D-galacto-non-2-ulosonic acid; dTDP-3-acetamido-3,6-dideoxy-alpha-D-glucose; UDP-2-acetamido-2,6-dideoxy-alpha-D-galactose; UDP-2-acetamido-2,6-dideoxy-alpha-D-glucose; UDP-2,6-dideoxy-2-acetamidino-beta-L-galactose; UDP-4-amino-4,6-dideoxy-N-acetyl-beta-L-idosamine; GDP-N-formyl-alpha-D-perosamine; UDP-2-acetamido-4-amino-2,4,6-trideoxy-D-galactose; UDP-2-acetamido-2-deoxy-L-altruronic acid; UDP-N-acetyl-alpha-D-xylosamine; UDP-yelosamine

The pathway described above: O-Antigen nucleotide sugar biosynthesis - Rugositalea oryzae
KEGG pathway rhz00541
Class: Metabolism > Glycan biosynthesis and metabolism

Modules complete in this genome
  ADP-LDmanHep biosynthesis, sedoheptulose-7P => ADP-LDmanHep (M00064)
  dTDP-L-Rha biosynthesis, Glc-1P => dTDP-L-Rha (M00793)
  GDP-L-Fuc biosynthesis, GDP-Man => GDP-L-Fuc (M01016)

Related pathways
  Pentose phosphate pathway; Fructose and mannose metabolism; Amino sugar and nucleotide sugar metabolism; Lipopolysaccharide biosynthesis
